A KEGG organism pathway
Organism: Mesomycoplasma ovipneumoniae (Prokaryotes > Bacteria > Mycoplasmatota > Mesomycoplasma)
Derived from the reference map by orthology, which does not show that the pathway is active here.
Only part of this genome's gene assignments is listed here.

[Genes]
  rplA (NCTC10151_00066): large subunit ribosomal protein L1 [K02863]
  rplJ (NCTC10151_00792): large subunit ribosomal protein L10 [K02864]
  rplK (NCTC10151_00065): large subunit ribosomal protein L11 [K02867]
  rplM (NCTC10151_00229): large subunit ribosomal protein L13 [K02871]
  rplN (NCTC10151_00701): large subunit ribosomal protein L14 [K02874]
  rplO (NCTC10151_00693): large subunit ribosomal protein L15 [K02876]
  rplP (NCTC10151_00704): large subunit ribosomal protein L16 [K02878]
  rplQ (NCTC10151_00684): large subunit ribosomal protein L17 [K02879]
  rplR (NCTC10151_00695): large subunit ribosomal protein L18 [K02881]
  rplS (NCTC10151_00626): large subunit ribosomal protein L19 [K02884]
  rplT (NCTC10151_00102): large subunit ribosomal protein L20 [K02887]
  rplU (NCTC10151_00094): large subunit ribosomal protein L21 [K02888]
  rplV (NCTC10151_00706): large subunit ribosomal protein L22 [K02890]
  rplW (NCTC10151_00709): large subunit ribosomal protein L23 [K02892]
  rplX (NCTC10151_00700): large subunit ribosomal protein L24 [K02895]
  rpmA (NCTC10151_00093): large subunit ribosomal protein L27 [K02899]
  rpmB (NCTC10151_00103): large subunit ribosomal protein L28 [K02902]
  rpmC (NCTC10151_00703): large subunit ribosomal protein L29 [K02904]
  rplC (NCTC10151_00711): large subunit ribosomal protein L3 [K02906]
  rpmE (NCTC10151_00477): large subunit ribosomal protein L31 [K02909]
  rpmG-1 (NCTC10151_00237): large subunit ribosomal protein L33 [K02913]
  rpmH (NCTC10151_00847): large subunit ribosomal protein L34 [K02914]
  rpmI (NCTC10151_00101): large subunit ribosomal protein L35 [K02916]
  rpmJ (NCTC10151_00688): large subunit ribosomal protein L36 [K02919]
  rplD (NCTC10151_00710): large subunit ribosomal protein L4 [K02926]
  rplE (NCTC10151_00699): large subunit ribosomal protein L5 [K02931]
  rplF (NCTC10151_00696): large subunit ribosomal protein L6 [K02933]
  rplL (NCTC10151_00791): large subunit ribosomal protein L7/L12 [K02935]
  rplI (NCTC10151_00674): large subunit ribosomal protein L9 [K02939]
  rpsJ_1 (NCTC10151_00010): small subunit ribosomal protein S10 [K02946]
  rpsJ_2 (NCTC10151_00712): small subunit ribosomal protein S10 [K02946]
  rpsK (NCTC10151_00686): small subunit ribosomal protein S11 [K02948]
  rpsL (NCTC10151_00273): small subunit ribosomal protein S12 [K02950]
  rpsM (NCTC10151_00687): small subunit ribosomal protein S13 [K02952]
  rpsZ (NCTC10151_00698): small subunit ribosomal protein S14 [K02954]
  rpsO (NCTC10151_00062): small subunit ribosomal protein S15 [K02956]
  rpsP (NCTC10151_00628): small subunit ribosomal protein S16 [K02959]
  rpsQ (NCTC10151_00702): small subunit ribosomal protein S17 [K02961]
  rpsR (NCTC10151_00284): small subunit ribosomal protein S18 [K02963]
  rpsS (NCTC10151_00707): small subunit ribosomal protein S19 [K02965]
  rpsB (NCTC10151_00755): small subunit ribosomal protein S2 [K02967]
  rpsC (NCTC10151_00705): small subunit ribosomal protein S3 [K02982]
  rpsD (NCTC10151_00630): small subunit ribosomal protein S4 [K02986]
  rpsE (NCTC10151_00694): small subunit ribosomal protein S5 [K02988]
  rpsF (NCTC10151_00286): small subunit ribosomal protein S6 [K02990]
  rpS7 (NCTC10151_00272): small subunit ribosomal protein S7 [K02992]
  rpsH (NCTC10151_00697): small subunit ribosomal protein S8 [K02994]
  rpsI (NCTC10151_00228): small subunit ribosomal protein S9 [K02996]

This pathway is Ribosome - Mesomycoplasma ovipneumoniae.
KEGG pathway moe03010
Class: Genetic Information Processing > Translation
